Lipopolysaccharide Biosynthesis / Recycling in Nitratireductor basaltis UMTGB225
Subsystem of EMBL GEMs Nitratireductor basaltis UMTGB225, a genome-scale metabolic model of Nitratireductor basaltis UMTGB225. It holds 11 reactions and 10 genes.
The model file names no subsystems; reactions are grouped by the subsystem or pathway that their identifiers have in BiGG, VMH, KEGG or MetaCyc, so a group may be only a fragment of its pathway.

- D-Arabinose 5-phosphate + H2O + Phosphoenolpyruvate => 3-Deoxy-D-manno-octulosonate 8-phosphate + Phosphate in the cytosol. 3-deoxy -D-manno-octulosonic -acid 8-phosphate synthase (EC 2.5.1.55), encoded by WP_036480386.1.
- H2O + 3-Deoxy-D-manno-octulosonate 8-phosphate => 3-Deoxy-D-manno-2-octulosonate + Phosphate in the cytosol. 3-deoxy-manno-octulosonate-8-phosphatase (EC 3.1.3.45), no gene assigned.
- CTP + 3-Deoxy-D-manno-2-octulosonate => CMP-3-deoxy-D-manno-octulosonate + Diphosphate in the cytosol. 3-deoxy-manno-octulosonate cytidylyltransferase (EC 2.7.7.38), encoded by WP_036483196.1.
- CMP-3-deoxy-D-manno-octulosonate + 2,3,2'3'-Tetrakis(beta-hydroxymyristoyl)-D-glucosaminyl-1,6-beta-D-glucosamine 1,4'-bisphosphate => CMP + H+ + KDO-lipid IV(A) in the cytosol. 3-deoxy-D-manno-octulosonic acid transferase (EC 2.4.99.12), encoded by WP_036482307.1.
- CMP-3-deoxy-D-manno-octulosonate + KDO-lipid IV(A) => CMP + H+ + KDO(2)-lipid IV(A) in the cytosol. 3-deoxy-D-manno-octulosonic acid transferase (EC 2.4.99.13), encoded by WP_036482307.1.
- (R)-3-Hydroxytetradecanoyl-[acyl-carrier protein] + UDP-N-acetyl-D-glucosamine <=> Acyl carrier protein + UDP-3-O-(3-hydroxytetradecanoyl)-N-acetylglucosamine in the cytosol. UDP-N-acetylglucosamine acyltransferase (EC 2.3.1.129), encoded by WP_036480786.1 or (WP_036480786.1 and WP_036481489.1).
- H2O + UDP-3-O-(3-hydroxytetradecanoyl)-N-acetylglucosamine => Acetate + UDP-3-O-(3-hydroxytetradecanoyl)-D-glucosamine in the cytosol. UDP-3-O-acetylglucosamine deacetylase (EC 3.5.1.108), encoded by WP_036479826.1.
- (R)-3-Hydroxytetradecanoyl-[acyl-carrier protein] + UDP-3-O-(3-hydroxytetradecanoyl)-D-glucosamine => Acyl carrier protein + H+ + UDP-2,3-bis(3-hydroxytetradecanoyl)glucosamine in the cytosol. UDP-3-O-(3-hydroxymyristoyl)glucosamine acyltransferase (EC 2.3.1.191), encoded by WP_036480791.1.
- 2,3-Bis(3-hydroxytetradecanoyl)-beta-D-glucosaminyl 1-phosphate + UDP-2,3-bis(3-hydroxytetradecanoyl)glucosamine => H+ + Lipid A Disaccharide + UDP in the cytosol. Lipid A disaccaride synthase (EC 2.4.1.182), encoded by WP_036484116.1.
- ATP + Lipid A Disaccharide => ADP + H+ + 2,3,2'3'-Tetrakis(beta-hydroxymyristoyl)-D-glucosaminyl-1,6-beta-D-glucosamine 1,4'-bisphosphate in the cytosol. Tetraacyldisaccharide 4'kinase (EC 2.7.1.130), encoded by WP_036482305.1.
- H2O + UDP-2,3-bis(3-hydroxytetradecanoyl)glucosamine => 2 H+ + 2,3-Bis(3-hydroxytetradecanoyl)-beta-D-glucosaminyl 1-phosphate + UMP in the cytosol. UDP-sugar hydrolase (EC 3.6.1.54), encoded by WP_081871204.1.

Genes: WP_036483196.1, WP_036480386.1, WP_036484116.1, WP_036482307.1, WP_036482305.1, WP_036480791.1, WP_036480786.1, WP_036481489.1, WP_036479826.1, WP_081871204.1